Isopentenyl diphosphate biosynthesis via DXP pathway in Micromonospora carbonacea

Class: Isoprenoid biosynthesis. Proteins placed by automatic annotation (unreviewed entries).

Sub-pathway: isopentenyl diphosphate from 1-deoxy-D-xylulose 5-phosphate
Step 1 of 6: 1-deoxy-D-xylulose-5-phosphate reductoisomerase (EC 1.1.1.267). Genes: dxr (GA0070563_103306, A0A1C4WDS3)
  2-C-methyl-D-erythritol 4-phosphate + NADP(+) = 1-deoxy-D-xylulose 5-phosphate + NADPH + H(+) [RHEA:13717]
Step 2 of 6: 2-C-methyl-D-erythritol 4-phosphate cytidylyltransferase (EC 2.7.7.60). Genes: ispD (GA0070563_101162, A0A1C4U0E7), ispD (GA0070563_10868, A0A1C4ZDS3)
  2-C-methyl-D-erythritol 4-phosphate + CTP + H(+) = 4-CDP-2-C-methyl-D-erythritol + diphosphate [RHEA:13429]
Step 3 of 6: 4-(cytidine 5'-diphospho)-2-C-methyl-D-erythritol kinase (EC 2.7.1.148). Genes: ispE (GA0070563_112352, A0A1C5AFX0)
  4-CDP-2-C-methyl-D-erythritol + ATP = 4-CDP-2-C-methyl-D-erythritol 2-phosphate + ADP + H(+) [RHEA:18437]
Step 4 of 6: 2-C-methyl-D-erythritol 2,4-cyclodiphosphate synthase (EC 4.6.1.12). Genes: ispF (GA0070563_101163, A0A1C4U0P3)
  4-CDP-2-C-methyl-D-erythritol 2-phosphate = 2-C-methyl-D-erythritol 2,4-cyclic diphosphate + CMP [RHEA:23864]
Step 5 of 6: (E)-4-hydroxy-3-methylbut-2-enyl-diphosphate synthase (flavodoxin) (EC 1.17.7.3). Genes: ispG (GA0070563_103308, A0A1C4WDZ6)
  (2E)-4-hydroxy-3-methylbut-2-enyl diphosphate + oxidized [flavodoxin] + H2O + 2 H(+) = 2-C-methyl-D-erythritol 2,4-cyclic diphosphate + reduced [flavodoxin] [RHEA:43604]
Step 6 of 6: 4-hydroxy-3-methylbut-2-enyl diphosphate reductase (EC 1.17.7.4). Genes: ispH (GA0070563_111192, A0A1C5A690)
  isopentenyl diphosphate + 2 oxidized [2Fe-2S]-[ferredoxin] + H2O = (2E)-4-hydroxy-3-methylbut-2-enyl diphosphate + 2 reduced [2Fe-2S]-[ferredoxin] + 2 H(+) [RHEA:24488]
  dimethylallyl diphosphate + 2 oxidized [2Fe-2S]-[ferredoxin] + H2O = (2E)-4-hydroxy-3-methylbut-2-enyl diphosphate + 2 reduced [2Fe-2S]-[ferredoxin] + 2 H(+) [RHEA:24825]
